L-valine biosynthesis in Staphylococcus argensis

Class: Amino-acid biosynthesis. Proteins placed by automatic annotation (unreviewed entries).

Sub-pathway: L-valine from pyruvate
Step 1 of 4: acetolactate synthase (EC 2.2.1.6). Genes: ilvB (CD039_06290, A0A2K4FCL8), ilvN (CD039_06285, A0A2K4FCM3)
  2 pyruvate + H(+) = (2S)-2-acetolactate + CO2 [RHEA:25249]
Step 2 of 4: ketol-acid reductoisomerase (NADP(+)) (EC 1.1.1.86); ketol-acid reductoisomerase [NAD(P)(+)] (EC 1.1.1.383). Genes: ilvC (CD039_06280, A0A2K4FCL1)
  (2R)-2,3-dihydroxy-3-methylbutanoate + NADP(+) = (2S)-2-acetolactate + NADPH + H(+) [RHEA:22068]
  (2R,3R)-2,3-dihydroxy-3-methylpentanoate + NADP(+) = (S)-2-ethyl-2-hydroxy-3-oxobutanoate + NADPH + H(+) [RHEA:13493]
Step 3 of 4: dihydroxy-acid dehydratase (EC 4.2.1.9). Genes: ilvD (CD039_10090, A0A2K4FAN9)
  (2R)-2,3-dihydroxy-3-methylbutanoate = 3-methyl-2-oxobutanoate + H2O [RHEA:24809]
  (2R,3R)-2,3-dihydroxy-3-methylpentanoate = (S)-3-methyl-2-oxopentanoate + H2O [RHEA:27694]
Step 3 of 4: dihydroxy-acid dehydratase (EC 4.2.1.9). Genes: ilvD (CD039_06295, A0A2K4FCS4)
  (2R,3R)-2,3-dihydroxy-3-methylpentanoate = (S)-3-methyl-2-oxopentanoate + H2O [RHEA:27694]
  (2R)-2,3-dihydroxy-3-methylbutanoate = 3-methyl-2-oxobutanoate + H2O [RHEA:24809]
Step 4 of 4: branched-chain-amino-acid transaminase (EC 2.6.1.42). Genes: CD039_00340 (A0A2K4FD80)
  L-valine + 2-oxoglutarate = 3-methyl-2-oxobutanoate + L-glutamate [RHEA:24813]
  L-leucine + 2-oxoglutarate = 4-methyl-2-oxopentanoate + L-glutamate [RHEA:18321]
  L-isoleucine + 2-oxoglutarate = (S)-3-methyl-2-oxopentanoate + L-glutamate [RHEA:24801]
